[NiFe] hydrogenase maturation in Malaciobacter molluscorum LMG 25693

Class: Protein modification. Proteins placed by automatic annotation (unreviewed entries).

Member. Genes: hypF (CPU12_00550, A0A2G1DLE9)
  C-terminal L-cysteinyl-[HypE protein] + carbamoyl phosphate + ATP + H2O = C-terminal S-carboxamide-L-cysteinyl-[HypE protein] + AMP + phosphate + diphosphate + H(+) [RHEA:55636]
